Organism: Peptacetobacter hominis. Proteins placed by automatic annotation (unreviewed entries).

Sub-pathway: alpha-ribazole from 5,6-dimethylbenzimidazole
Step 1 of 2: nicotinate-nucleotide--dimethylbenzimidazole phosphoribosyltransferase (EC 2.4.2.21). Genes: cobT (EXD82_09575, A0A544QT33)
  5,6-dimethylbenzimidazole + nicotinate beta-D-ribonucleotide = alpha-ribazole 5'-phosphate + nicotinate + H(+) [RHEA:11196]

Pathway: alpha-ribazole biosynthesis (nucleoside biosynthesis) in Peptacetobacter hominis.
